Malonyl-CoA biosynthesis in Alteromonas portus

Class: Lipid metabolism. Proteins placed by automatic annotation (unreviewed entries).

Sub-pathway: malonyl-CoA from acetyl-CoA
Step 1 of 1: biotin carboxylase (EC 6.3.4.14). Genes: accC (E5672_12725, A0A4U0ZH03)
  N(6)-biotinyl-L-lysyl-[protein] + hydrogencarbonate + ATP = N(6)-carboxybiotinyl-L-lysyl-[protein] + ADP + phosphate + H(+) [RHEA:13501]
Step 1 of 1: acetyl-CoA carboxytransferase (EC 2.1.3.15). Genes: accD (E5672_14905, A0A4U0Z8Z0), accA (E5672_01965, A0A4U0ZRA0)
  N(6)-carboxybiotinyl-L-lysyl-[protein] + acetyl-CoA = N(6)-biotinyl-L-lysyl-[protein] + malonyl-CoA [RHEA:54728]
